A KEGG organism pathway
Organism: Methylomusa anaerophila (Prokaryotes > Bacteria > other Bacillota > Methylomusa)
Derived from the reference map by orthology, which does not show that the pathway is active here.

## Interactions and regulation (reference wiring, genes placed by orthology)
* Key: -> activation, -| inhibition, => induced expression, =| repressed expression, --- binding, -+- dissociation, ..> indirect effect, -/- lost interaction, ... state change.
* Orthophosphate is linked to phoR_2 (relation type not given)
* phoR_2 -> yycF/phoP (phosphorylation)
* yycF/phoP => phoA
* Potassium cation -> kdpD_1 group (kdpD_1, kdpD_2, kdpD_3, kdpD_4, kdpD_5)
* kdpD_1 group -> kdpE_1/kdpE_2/kdpE_3 (phosphorylation)
* kdpE_1/kdpE_2/kdpE_3 => kdpA_1/kdpA_2; kdpB_1/kdpB_2; kdpC_1

## Genes
* phoR_2 (MAMMFC1_01910): alkaline phosphatase synthesis sensor protein PhoR [K07636; EC 2.7.13.3]
* yycF (MAMMFC1_00238): transcriptional regulatory protein YycF [K07658]
* phoP (MAMMFC1_01907): alkaline phosphatase synthesis transcriptional regulatory protein PhoP [K07658]
* phoA (MAMMFC1_00928): alkaline phosphatase H precursor [K01077; EC 3.1.3.1]
* pstS1 (MAMMFC1_01911): phosphate-binding protein PstS 1 precursor [K02040]
* htrA (MAMMFC1_00878): putative serine protease HtrA [K04771; EC 3.4.21.107]
* czcC (MAMMFC1_00235): cobalt-zinc-cadmium resistance protein CzcC precursor [K07796]
* cusB (MAMMFC1_00234): cation efflux system protein CusB precursor [K07798]
* cusA (MAMMFC1_00233): cation efflux system protein CusA [K07787]
* hag (MAMMFC1_02380): flagellin [K02406]
* sigD (MAMMFC1_03867): RNA polymerase sigma-D factor [K02405]
* pomA (MAMMFC1_02973): chemotaxis protein PomA [K02556]
* kdpD_1 (MAMMFC1_01164): sensor protein KdpD [K07646; EC 2.7.13.3]
* kdpD_2 (MAMMFC1_01165): sensor protein KdpD [K07646; EC 2.7.13.3]
* kdpD_3 (MAMMFC1_01556): sensor protein KdpD [K07646; EC 2.7.13.3]
* kdpD_4 (MAMMFC1_03020): sensor protein KdpD [K07646; EC 2.7.13.3]
* kdpD_5 (MAMMFC1_03021): sensor protein KdpD [K07646; EC 2.7.13.3]
* kdpE_1 (MAMMFC1_01557): KDP operon transcriptional regulatory protein KdpE [K07667]
* kdpE_2 (MAMMFC1_01562): KDP operon transcriptional regulatory protein KdpE [K07667]
* kdpE_3 (MAMMFC1_03022): KDP operon transcriptional regulatory protein KdpE [K07667]
* kdpA_1 (MAMMFC1_01168): potassium-transporting ATPase [K01546]
* kdpA_2 (MAMMFC1_01558): potassium-transporting ATPase [K01546]
* kdpB_1 (MAMMFC1_01167): potassium-transporting ATPase [K01547; EC 7.2.2.6]
* kdpB_2 (MAMMFC1_01559): potassium-transporting ATPase [K01547; EC 7.2.2.6]
* kdpC_1 (MAMMFC1_01166): potassium-transporting ATPase [K01548]

This pathway is Two-component system - Methylomusa anaerophila.
KEGG pathway mana02020
Class: Environmental Information Processing > Signal transduction
